Organism: Arabidopsis thaliana

Receptors in cell-cell communication lists:
AT1G16260: listed by PlantPhoneDB; from orthologs
AT1G17910: listed by PlantPhoneDB; from orthologs
AT1G19390: listed by PlantPhoneDB; from orthologs
AT1G25390: listed by PlantPhoneDB; from orthologs
AT1G69730: listed by PlantPhoneDB; from orthologs
AT1G69910: listed by PlantPhoneDB; from orthologs
AT2G23450: listed by PlantPhoneDB; from orthologs
AT3G25490: listed by PlantPhoneDB; from orthologs
AT3G53840: listed by PlantPhoneDB; from orthologs
AT4G31100: listed by PlantPhoneDB; from orthologs
AT4G31110: listed by PlantPhoneDB; from orthologs
AT5G02070: listed by PlantPhoneDB; from orthologs
AT5G66790: listed by PlantPhoneDB; from orthologs
RFO1: listed by PlantPhoneDB; from orthologs
WAK1 (Wall-associated receptor kinase 1): listed by PlantPhoneDB; from orthologs
WAK2 (Wall-associated receptor kinase 2): listed by PlantPhoneDB; from orthologs
WAK3 (Wall-associated receptor kinase 3): listed by PlantPhoneDB; from orthologs
WAK4 (Wall-associated receptor kinase 4): listed by PlantPhoneDB; from orthologs
WAK5 (Wall-associated receptor kinase 5): listed by PlantPhoneDB; from orthologs
WAKL1 (Wall-associated receptor kinase-like 1): listed by PlantPhoneDB; from orthologs
WAKL10 (Wall-associated receptor kinase-like 10): listed by PlantPhoneDB; from orthologs
WAKL2 (Wall-associated receptor kinase-like 2): listed by PlantPhoneDB; from orthologs
WAKL3 (Wall-associated receptor kinase-like 3): listed by PlantPhoneDB; from orthologs
WAKL4 (Wall-associated receptor kinase-like 4): listed by PlantPhoneDB; from orthologs
WAKL5 (Wall-associated receptor kinase-like 5): listed by PlantPhoneDB; from orthologs
WAKL6 (Wall-associated receptor kinase-like 6): listed by PlantPhoneDB; from orthologs

Ligand: TMM
Protein name: Protein TOO MANY MOUTHS